RNA processing > pre-mRNA splicing > spliceosome-associated non-snRNP MOS4-associated complex (MAC) > associated components > component SYF2
Tarenaya hassleriana, MapMan bin assignment (PLAZA 5.0)

Identifier: 16.2.5.2.7
Parent bin: RNA processing > pre-mRNA splicing > spliceosome-associated non-snRNP MOS4-associated complex (MAC) > associated components

Genes assigned to this bin (1):
- THA.LOC104819652
